Organism: Neptunomonas concharum JCM17730, genome GCF_008630635.1 (Gammaproteobacteria); 6 of 6 orthologous groups of one pathway present.

- RnfA, Na+-translocating ferredoxin:NAD+ oxidoreductase RNF, RnfA subunit (COG4657; EC 7.2.1.2): F0U83_RS04835 (WP_138988790.1, 193 aa)
  2 reduced [2Fe-2S]-[ferredoxin] + Na(+)(in) + NAD(+) + H(+) = 2 oxidized [2Fe-2S]-[ferredoxin] + Na(+)(out) + NADH
- RnfB, Na+-translocating ferredoxin:NAD+ oxidoreductase RNF, RnfB subunit (COG2878; EC 7.2.1.2): F0U83_RS04830 (WP_138988789.1, 198 aa)
  2 reduced [2Fe-2S]-[ferredoxin] + Na(+)(in) + NAD(+) + H(+) = 2 oxidized [2Fe-2S]-[ferredoxin] + Na(+)(out) + NADH
- RnfC, Na+-translocating ferredoxin:NAD+ oxidoreductase  RNF, RnfC subunit (COG4656; EC 7.2.1.2): F0U83_RS04825 (WP_138988788.1, 775 aa)
  2 reduced [2Fe-2S]-[ferredoxin] + Na(+)(in) + NAD(+) + H(+) = 2 oxidized [2Fe-2S]-[ferredoxin] + Na(+)(out) + NADH
- RnfD, Na+-translocating ferredoxin:NAD+ oxidoreductase  RNF, RnfD subunit (COG4658; EC 7.2.1.2): F0U83_RS04820 (WP_138988787.1, 349 aa)
  2 reduced [2Fe-2S]-[ferredoxin] + Na(+)(in) + NAD(+) + H(+) = 2 oxidized [2Fe-2S]-[ferredoxin] + Na(+)(out) + NADH
- RnfE, Na+-translocating ferredoxin:NAD+ oxidoreductase  RNF, RnfE subunit (COG4660; EC 7.2.1.2): F0U83_RS04810 (WP_138988785.1, 235 aa)
  2 reduced [2Fe-2S]-[ferredoxin] + Na(+)(in) + NAD(+) + H(+) = 2 oxidized [2Fe-2S]-[ferredoxin] + Na(+)(out) + NADH
- RnfG, Na+-translocating ferredoxin:NAD+ oxidoreductase RNF, RnfG subunit (COG4659; EC 7.2.1.2): F0U83_RS04815 (WP_138988786.1, 210 aa)
  2 reduced [2Fe-2S]-[ferredoxin] + Na(+)(in) + NAD(+) + H(+) = 2 oxidized [2Fe-2S]-[ferredoxin] + Na(+)(out) + NADH

Pathway or system: Na+-translocating Fd:NADH oxidoreductase.
